L-alanine degradation via transaminase pathway in Trichinella britovi

Class: Amino-acid degradation. Proteins placed by automatic annotation (unreviewed entries).

Sub-pathway: pyruvate from L-alanine
Step 1 of 1: alanine transaminase (EC 2.6.1.2). Genes: gpt2 (T03_13471, A0A0V1D2F7)
  L-alanine + 2-oxoglutarate = pyruvate + L-glutamate [RHEA:19453]
